Organism: Pseudomonas protegens Pf-5. Proteins placed by automatic annotation (unreviewed entries).

Member: ribonucleoside-diphosphate reductase (EC 1.17.4.1). Genes: PFL_4524 (Q4K825), PFL_4476 (Q4K869)
  a 2'-deoxyribonucleoside 5'-diphosphate + [thioredoxin]-disulfide + H2O = a ribonucleoside 5'-diphosphate + [thioredoxin]-dithiol [RHEA:23252]

Pathway: DNA replication (genetic information processing) in Pseudomonas protegens Pf-5.
